Organism: Leptospira johnsonii. Proteins placed by automatic annotation (unreviewed entries).

Sub-pathway: protein N(6)-(lipoyl)lysine from octanoyl-[acyl-carrier-protein]
Step 1 of 2: lipoyl(octanoyl) transferase (EC 2.3.1.181). Genes: lipB (LPTSP1_09590, A0A2P2D0F8)
  octanoyl-[ACP] + L-lysyl-[protein] = N(6)-octanoyl-L-lysyl-[protein] + holo-[ACP] + H(+) [RHEA:17665]
Step 2 of 2: lipoyl synthase (EC 2.8.1.8). Genes: lipA (LPTSP1_07480, A0A2P2CZC9)
  [[Fe-S] cluster scaffold protein carrying a second [4Fe-4S](2+) cluster] + N(6)-octanoyl-L-lysyl-[protein] + 2 oxidized [2Fe-2S]-[ferredoxin] + 2 S-adenosyl-L-methionine + 4 H(+) = [[Fe-S] cluster scaffold protein] + N(6)-[(R)-dihydrolipoyl]-L-lysyl-[protein] + 4 Fe(3+) + 2 hydrogen sulfide + 2 5'-deoxyadenosine + 2 L-methionine + 2 reduced [2Fe-2S]-[ferredoxin] [RHEA:16585]

Pathway: protein lipoylation via endogenous pathway (protein modification) in Leptospira johnsonii.
